Glycolysis in Bacteroides faecichinchillae

Class: Carbohydrate degradation. Proteins placed by automatic annotation (unreviewed entries).

Sub-pathway: D-glyceraldehyde 3-phosphate and glycerone phosphate from D-glucose
Step 1 of 4: hexokinase (EC 2.7.1.1). Genes: SAMN05444349_14312 (A0A1M5FD24)
  D-fructose + ATP = D-fructose 6-phosphate + ADP + H(+) [RHEA:16125]
Step 2 of 4: glucose-6-phosphate isomerase (EC 5.3.1.9). Genes: pgi (SAMN05444349_11027, A0A1M4Y9B2)
  alpha-D-glucose 6-phosphate = beta-D-fructose 6-phosphate [RHEA:11816]
Step 3 of 4: diphosphate--fructose-6-phosphate 1-phosphotransferase (EC 2.7.1.90). Genes: pfp (SAMN05444349_11269, A0A1M4ZEB9)
  beta-D-fructose 6-phosphate + diphosphate = beta-D-fructose 1,6-bisphosphate + phosphate + H(+) [RHEA:13613]
Step 3 of 4: 6-phosphofructokinase (EC 2.7.1.11). Genes: pfkA (SAMN05444349_11088, A0A1M4YF89), pfkA (SAMN05444349_11312, A0A1M4ZM41)
  beta-D-fructose 6-phosphate + ATP = beta-D-fructose 1,6-bisphosphate + ADP + H(+) [RHEA:16109]

Sub-pathway: D-glyceraldehyde 3-phosphate from glycerone phosphate
Step 1 of 1: triose-phosphate isomerase (EC 5.3.1.1). Genes: tpiA (SAMN05444349_11632, A0A1M5ARE9)
  D-glyceraldehyde 3-phosphate = dihydroxyacetone phosphate [RHEA:18585]

Sub-pathway: pyruvate from D-glyceraldehyde 3-phosphate
Step 2 of 5: phosphoglycerate kinase (EC 2.7.2.3). Genes: pgk (SAMN05444349_11568, A0A1M5AHR5)
  (2R)-3-phosphoglycerate + ATP = (2R)-3-phospho-glyceroyl phosphate + ADP [RHEA:14801]
Step 3 of 5: phosphoglycerate mutase (2,3-diphosphoglycerate-dependent) (EC 5.4.2.11); phosphoglycerate mutase (2,3-diphosphoglycerate-independent) (EC 5.4.2.12). Genes: gpmI (SAMN05444349_11374, A0A1M4ZTJ0), gpmA (SAMN05444349_12914, A0A1M5DI57)
  (2R)-2-phosphoglycerate = (2R)-3-phosphoglycerate [RHEA:15901]
Step 4 of 5: phosphopyruvate hydratase (EC 4.2.1.11). Genes: eno (SAMN05444349_105108, A0A1M4VTC1)
  (2R)-2-phosphoglycerate = phosphoenolpyruvate + H2O [RHEA:10164]
Step 5 of 5: pyruvate kinase (EC 2.7.1.40). Genes: SAMN05444349_10293 (A0A1M4TDY8)
  pyruvate + ATP = phosphoenolpyruvate + ADP + H(+) [RHEA:18157]
